One subsystem of AGORA2 uncultured Blautia sp ERR1022314, a genome-scale metabolic model of uncultured Blautia sp ERR1022314, version 2.01: 37 reactions and 79 genes.

reaction | equation | compartment | EC | gene rule | PMID
6-phospho-beta-glucosidase | H2O + Salicin 6-phosphate -> 2-(Hydroxymethyl)phenol + D-Glucose 6-phosphate | cytosol | 3.2.1.86 | uncultured_Blautia_sp_ERR1022314.RAST.CDS.5410 | -
Glucose-6-Phosphate Isomerase | D-Glucose 6-phosphate <-> D-Fructose 6-phosphate | cytosol | 5.3.1.9 | uncultured_Blautia_sp_ERR1022314.RAST.CDS.4198 or uncultured_Blautia_sp_ERR1022314.RAST.CDS.1716 | -
beta-D-Glucose 6-phosphate ketol-isomerase | beta-D-glucose 6-phosphate <-> D-Fructose 6-phosphate | cytosol | 5.3.1.9 | uncultured_Blautia_sp_ERR1022314.RAST.CDS.1716 or uncultured_Blautia_sp_ERR1022314.RAST.CDS.4198 | -
Phosphofructokinase | ATP + D-Fructose 6-phosphate -> ADP + D-Fructose 1,6-bisphosphate + H+ | cytosol | 2.7.1.11 | uncultured_Blautia_sp_ERR1022314.RAST.CDS.6111 or uncultured_Blautia_sp_ERR1022314.RAST.CDS.6771 or uncultured_Blautia_sp_ERR1022314.RAST.CDS.6660 or uncultured_Blautia_sp_ERR1022314.RAST.CDS.4423 or uncultured_Blautia_sp_ERR1022314.RAST.CDS.5201 or uncultured_Blautia_sp_ERR1022314.RAST.CDS.1962 | -
Fructose-Bisphosphate Aldolase | D-Fructose 1,6-bisphosphate <-> Dihydroxyacetone phosphate + Glyceraldehyde 3-phosphate | cytosol | 4.1.2.13 | (uncultured_Blautia_sp_ERR1022314.RAST.CDS.1961 or uncultured_Blautia_sp_ERR1022314.RAST.CDS.2666 or uncultured_Blautia_sp_ERR1022314.RAST.CDS.6207 or uncultured_Blautia_sp_ERR1022314.RAST.CDS.6205 or uncultured_Blautia_sp_ERR1022314.RAST.CDS.6071) or uncultured_Blautia_sp_ERR1022314.RAST.CDS.5047 | -
Triose-Phosphate Isomerase | Dihydroxyacetone phosphate <-> Glyceraldehyde 3-phosphate | cytosol | 5.3.1.1 | uncultured_Blautia_sp_ERR1022314.RAST.CDS.6203 or uncultured_Blautia_sp_ERR1022314.RAST.CDS.957 or uncultured_Blautia_sp_ERR1022314.RAST.CDS.3244 | -
Glyceraldehyde-3-Phosphate Dehydrogenase | Glyceraldehyde 3-phosphate + NAD+ + phosphate <-> 3-Phospho-D-glyceroyl phosphate + H+ + NADH | cytosol | 1.2.1.12, 1.2.1.59 | uncultured_Blautia_sp_ERR1022314.RAST.CDS.3242 or uncultured_Blautia_sp_ERR1022314.RAST.CDS.866 or uncultured_Blautia_sp_ERR1022314.RAST.CDS.1322 | -
Acylphosphatase | 3-Phospho-D-glyceroyl phosphate + H2O -> 3-Phospho-D-glycerate + H+ + phosphate | cytosol | 3.6.1.7 | uncultured_Blautia_sp_ERR1022314.RAST.CDS.5695 | -
Phosphoglycerate Kinase | 3-Phospho-D-glycerate + ATP <-> 3-Phospho-D-glyceroyl phosphate + ADP | cytosol | 2.7.2.3 | uncultured_Blautia_sp_ERR1022314.RAST.CDS.958 or uncultured_Blautia_sp_ERR1022314.RAST.CDS.3243 | -
Phosphoglycerate Mutase | D-Glycerate 2-phosphate <-> 3-Phospho-D-glycerate | cytosol | 5.4.2.1, 5.4.2.11, 5.4.2.12 | uncultured_Blautia_sp_ERR1022314.RAST.CDS.956 or uncultured_Blautia_sp_ERR1022314.RAST.CDS.476 or uncultured_Blautia_sp_ERR1022314.RAST.CDS.3250 | -
Fructose-Bisphosphatase | D-Fructose 1,6-bisphosphate + H2O -> D-Fructose 6-phosphate + phosphate | cytosol | 3.1.3.11 | uncultured_Blautia_sp_ERR1022314.RAST.CDS.6556 | -
Salicin 6 phosphate glucohydrolase | H2O + Salicin 6-phosphate -> 2-(Hydroxymethyl)phenol + beta-D-glucose 6-phosphate | cytosol | 3.2.1.86 | uncultured_Blautia_sp_ERR1022314.RAST.CDS.5410 | -
phosphoglucomutase | beta D-Glucose 1-phosphate <-> beta-D-glucose 6-phosphate | cytosol | 5.4.2.2 | uncultured_Blautia_sp_ERR1022314.RAST.CDS.5464 | -
Arbutin 6-phosphate glucohydrolase | Arbutin 6-phosphate + H2O -> D-Glucose 6-phosphate + Hydroquinone | cytosol | 3.2.1.86 | uncultured_Blautia_sp_ERR1022314.RAST.CDS.5410 | -
Arbutin 6-phosphate glucohydrolase | Arbutin 6-phosphate + H2O -> beta-D-glucose 6-phosphate + Hydroquinone | cytosol | 3.2.1.86 | uncultured_Blautia_sp_ERR1022314.RAST.CDS.5410 | -
alcohol dehydrogenase (ethanol) | Ethanol + NAD+ <-> Acetaldehyde + H+ + NADH | cytosol | 1.1.1.1, 1.1.1.71 | uncultured_Blautia_sp_ERR1022314.RAST.CDS.5987 or uncultured_Blautia_sp_ERR1022314.RAST.CDS.5624 or uncultured_Blautia_sp_ERR1022314.RAST.CDS.4172 or uncultured_Blautia_sp_ERR1022314.RAST.CDS.6065 or uncultured_Blautia_sp_ERR1022314.RAST.CDS.6131 or uncultured_Blautia_sp_ERR1022314.RAST.CDS.6050 or uncultured_Blautia_sp_ERR1022314.RAST.CDS.4327 or uncultured_Blautia_sp_ERR1022314.RAST.CDS.6357 or uncultured_Blautia_sp_ERR1022314.RAST.CDS.5850 or uncultured_Blautia_sp_ERR1022314.RAST.CDS.2661 or uncultured_Blautia_sp_ERR1022314.RAST.CDS.5854 | -
Aldehyde Dehydrogenase (Acetaldehyde, NAD) | Acetaldehyde + H2O + NAD+ -> Acetate + 2 H+ + NADH | cytosol | 1.2.1.3, 1.2.1.5 | uncultured_Blautia_sp_ERR1022314.RAST.CDS.5725 or uncultured_Blautia_sp_ERR1022314.RAST.CDS.5458 | -
Acetate:CoA ligase (ADP-forming) | Acetate + ATP + CoA -> Acetyl-CoA + ADP + phosphate | cytosol | 6.2.1.13 | uncultured_Blautia_sp_ERR1022314.RAST.CDS.5292 or uncultured_Blautia_sp_ERR1022314.RAST.CDS.5299 or uncultured_Blautia_sp_ERR1022314.RAST.CDS.6098 | -
pyruvate dehydrogenase (dihydrolipoamide) reversible | S-Acetyldihydrolipoamide + CoA <-> Acetyl-CoA + dihydrolipoamide | cytosol | 2.3.1.12 | uncultured_Blautia_sp_ERR1022314.RAST.CDS.1122 or uncultured_Blautia_sp_ERR1022314.RAST.CDS.736 | -
pyruvate dehydrogenase (dihydrolipoamide dehydrogenase) | dihydrolipoamide + NAD+ -> H+ + lipoamide + NADH | cytosol | 1.8.1.4 | (uncultured_Blautia_sp_ERR1022314.RAST.CDS.2492 or uncultured_Blautia_sp_ERR1022314.RAST.CDS.126 or uncultured_Blautia_sp_ERR1022314.RAST.CDS.1311 or uncultured_Blautia_sp_ERR1022314.RAST.CDS.1123) or (uncultured_Blautia_sp_ERR1022314.RAST.CDS.6118 or uncultured_Blautia_sp_ERR1022314.RAST.CDS.4894 or uncultured_Blautia_sp_ERR1022314.RAST.CDS.737) | -
6-phospho-beta-glucosidase | 6-Phospho-beta-D-glucosyl-(1,4)-D-glucose + H2O -> D-Glucose 6-phosphate + D-glucose | cytosol | 3.2.1.86 | uncultured_Blautia_sp_ERR1022314.RAST.CDS.5410 | -
aldose 1-epimerase (glucose), reversible | beta D-glucose <-> D-glucose | cytosol | 5.1.3.3 | uncultured_Blautia_sp_ERR1022314.RAST.CDS.5334 or uncultured_Blautia_sp_ERR1022314.RAST.CDS.1797 | -
Hexokinase (D-Glucose:ATP) | ATP + D-glucose -> ADP + D-Glucose 6-phosphate + H+ | cytosol | 2.7.1.1, 2.7.1.2 | uncultured_Blautia_sp_ERR1022314.RAST.CDS.374 or uncultured_Blautia_sp_ERR1022314.RAST.CDS.2878 | -
Enolase | D-Glycerate 2-phosphate <-> H2O + Phosphoenolpyruvate | cytosol | 4.2.1.11 | uncultured_Blautia_sp_ERR1022314.RAST.CDS.3784 or uncultured_Blautia_sp_ERR1022314.RAST.CDS.284 or uncultured_Blautia_sp_ERR1022314.RAST.CDS.4150 | -
Pyruvate Kinase | ADP + H+ + Phosphoenolpyruvate -> ATP + Pyruvate | cytosol | 2.7.1.40 | uncultured_Blautia_sp_ERR1022314.RAST.CDS.2401 or uncultured_Blautia_sp_ERR1022314.RAST.CDS.6716 | -
L-Lactate Dehydrogenase | L-lactate + NAD+ <-> H+ + NADH + Pyruvate | cytosol | 1.1.1.27 | (uncultured_Blautia_sp_ERR1022314.RAST.CDS.3927 or uncultured_Blautia_sp_ERR1022314.RAST.CDS.541) or uncultured_Blautia_sp_ERR1022314.RAST.CDS.563 | -
Pyruvate,phosphate dikinase. | ATP + phosphate + Pyruvate -> AMP + H+ + Phosphoenolpyruvate + Diphosphate | cytosol | 2.7.9.1 | uncultured_Blautia_sp_ERR1022314.RAST.CDS.925 or uncultured_Blautia_sp_ERR1022314.RAST.CDS.6661 | -
GTP:Pyruvate O2-Phosphotransferase | GDP + H+ + Phosphoenolpyruvate -> GTP + Pyruvate | cytosol | 2.7.1.40 | uncultured_Blautia_sp_ERR1022314.RAST.CDS.2401 or uncultured_Blautia_sp_ERR1022314.RAST.CDS.6716 | -
phosphoenolpyruvate synthase | ATP + H2O + Pyruvate -> AMP + 2 H+ + Phosphoenolpyruvate + phosphate | cytosol | 2.7.9.2 | uncultured_Blautia_sp_ERR1022314.RAST.CDS.74 or uncultured_Blautia_sp_ERR1022314.RAST.CDS.73 | -
CTP:Pyruvate O2-Phosphotransferase | CDP + H+ + Phosphoenolpyruvate -> CTP + Pyruvate | cytosol | 2.7.1.40 | uncultured_Blautia_sp_ERR1022314.RAST.CDS.6716 or uncultured_Blautia_sp_ERR1022314.RAST.CDS.2401 | -
UTP:Pyruvate O2-Phosphotransferase | H+ + Phosphoenolpyruvate + UDP -> Pyruvate + UTP | cytosol | 2.7.1.40 | uncultured_Blautia_sp_ERR1022314.RAST.CDS.6716 or uncultured_Blautia_sp_ERR1022314.RAST.CDS.2401 | -
DATP:Pyruvate O2-Phosphotransferase | dADP + H+ + Phosphoenolpyruvate -> dATP + Pyruvate | cytosol | 2.7.1.40 | uncultured_Blautia_sp_ERR1022314.RAST.CDS.2401 or uncultured_Blautia_sp_ERR1022314.RAST.CDS.6716 | -
DATP:Pyruvate O2-Phosphotransferase | dGDP + H+ + Phosphoenolpyruvate -> dGTP + Pyruvate | cytosol | 2.7.1.40 | uncultured_Blautia_sp_ERR1022314.RAST.CDS.2401 or uncultured_Blautia_sp_ERR1022314.RAST.CDS.6716 | -
fructose-1-phosphate kinase | ATP + D-Fructose 1-phosphate -> ADP + D-Fructose 1,6-bisphosphate + H+ | cytosol | 2.7.1.56 | (uncultured_Blautia_sp_ERR1022314.RAST.CDS.6764 or uncultured_Blautia_sp_ERR1022314.RAST.CDS.4066) and uncultured_Blautia_sp_ERR1022314.RAST.CDS.2701 | -
glucose-1-phosphate adenylyltransferase | ATP + D-Glucose 1-phosphate + H+ -> ADP alpha-D-glucoside(2-) + Diphosphate | cytosol | 2.7.7.27 | (uncultured_Blautia_sp_ERR1022314.RAST.CDS.5221 or uncultured_Blautia_sp_ERR1022314.RAST.CDS.5220 or uncultured_Blautia_sp_ERR1022314.RAST.CDS.1331 or uncultured_Blautia_sp_ERR1022314.RAST.CDS.5001) and (uncultured_Blautia_sp_ERR1022314.RAST.CDS.5000 or uncultured_Blautia_sp_ERR1022314.RAST.CDS.1332) | -
Phosphofructokinase | ATP + D-Tagatose 6-phosphate -> ADP + H+ + D-Tagatose 1,6-biphosphate | cytosol | 2.7.1.11 | uncultured_Blautia_sp_ERR1022314.RAST.CDS.2701 or (uncultured_Blautia_sp_ERR1022314.RAST.CDS.1962 or uncultured_Blautia_sp_ERR1022314.RAST.CDS.5201 or uncultured_Blautia_sp_ERR1022314.RAST.CDS.4423 or uncultured_Blautia_sp_ERR1022314.RAST.CDS.6111 or uncultured_Blautia_sp_ERR1022314.RAST.CDS.6771 or uncultured_Blautia_sp_ERR1022314.RAST.CDS.6660) | -
D-Glyceraldehyde:NAD+ Oxidoreductase Ec:1.2.1.3 | D-Glyceraldehyde + H2O + NAD+ <-> D-glycerate + 2 H+ + NADH | cytosol | 1.2.1.3 | uncultured_Blautia_sp_ERR1022314.RAST.CDS.5725 or uncultured_Blautia_sp_ERR1022314.RAST.CDS.5458 | -

Subsystem: Glycolysis/gluconeogenesis